Pathway: Virion - Ebolavirus, Lyssavirus and Morbillivirus - Anas platyrhynchos (mallard)
KEGG pathway apla03265
Organism: Anas platyrhynchos (mallard) (Eukaryotes > Animals > Birds > Anseriformes)
Derived from the reference map by orthology, which does not show that the pathway is active here.
Class: Genetic Information Processing > Information processing in viruses

Genes
  NPC1 (101803026): NPC intracellular cholesterol transporter 1 [K12385]
  CHRNA1 (101801519): acetylcholine receptor subunit alpha isoform X1 [K04803]
  NCAM2 (101789841): neural cell adhesion molecule 2 isoform X1 [K06491]
  NCAM1 (101803084): LOW QUALITY PROTEIN: neural cell adhesion molecule 1 [K06491]
  NGFR (101803771): tumor necrosis factor receptor superfamily member 16 [K02583]
  101805199: hepatic lectin [K06563]
